Thiamine diphosphate biosynthesis in Nocardioides mesophilus

Class: Cofactor biosynthesis. Proteins placed by automatic annotation (unreviewed entries).

Sub-pathway: thiamine diphosphate from thiamine phosphate
Step 1 of 1: thiamine-phosphate kinase (EC 2.7.4.16). Genes: thiL (H9L09_16540, A0A7G9R920)
  thiamine phosphate + ATP = thiamine diphosphate + ADP [RHEA:15913]
